Nitrate reduction (denitrification) in Rhodoferax ferrireducens T118

Class: Nitrogen metabolism. Proteins placed by automatic annotation (unreviewed entries).

Sub-pathway: dinitrogen from nitrate
Step 4 of 4: nitrous-oxide reductase (EC 1.7.2.4). Genes: nosZ (Rfer_3199, Q21TJ5)
  N2 + 2 Fe(III)-[cytochrome c] + H2O = nitrous oxide + 2 Fe(II)-[cytochrome c] + 2 H(+) [RHEA:43108]
